A KEGG organism pathway
Organism: Homarus americanus (American lobster) (Eukaryotes > Animals > other Arthropods > Crustaceans)
Projected from a reference pathway through KEGG orthologs, so not all of it need apply to this organism.

Reaction sequence 1
1) C22970 => C22971. C22970 + H2O <=> C22971 + Hexadecanoic acid (R13398, EC 3.-.-.-). Catalysed by GPI inositol-deacylase: 121864652.
2) C22971 => C22963. C22971 + H2O <=> C22963 + Ethanolamine phosphate (R13399, EC 3.1.-.-). Catalysed by ethanolamine phosphate phosphodiesterase: PGAP5 (121871092).
3) C22963 => C22964. C22963 + H2O <=> C22964 + Unsaturated fatty acid (R13394, EC 3.1.1.-). Catalysed by post-GPI attachment to proteins factor 3: PGAP3 (121858405).
4) C22964 => C22965. C22964 + Stearoyl-CoA <=> C22965 + CoA (R13396, EC 2.3.1.-). Catalysed by post-GPI attachment to proteins factor 2: 121874189, 121877393.

Reaction sequence 2 (genes listed for only part of it)
1) 1-Phosphatidyl-D-myo-inositol => (GlcNAc)1 (Ino-P)1. UDP-N-acetyl-D-glucosamine + 1-Phosphatidyl-D-myo-inositol <=> UDP + G00143 (R05916, EC 2.4.1.198). Catalysed by phosphatidylinositol N-acetylglucosaminyltransferase subunit A: PIG-A (121869518); phosphatidylinositol N-acetylglucosaminyltransferase subunit H: 121872085; phosphatidylinositol N-acetylglucosaminyltransferase subunit C: PIG-C (121855703); phosphatidylinositol N-acetylglucosaminyltransferase subunit Q: PIG-Q (121872273).
2) (GlcNAc)1 (Ino-P)1 => (GlcN)1 (Ino-P)1. G00143 + H2O <=> G00144 + Acetate (R05917, EC 3.5.1.89). Catalysed by N-acetylglucosaminylphosphatidylinositol deacetylase: PIG-L (121875357).
3) (GlcN)1 (Ino-P)1 => (GlcN)1 (Ino(acyl)-P)1. G00144 + Palmitoyl-CoA <=> G00145 + CoA (R05918, EC 2.3.-.-). Catalysed by glucosaminylphosphatidylinositol acyltransferase: 121875035.
4) (GlcN)1 (Ino(acyl)-P)1 => (GlcN)1 (Ino(acyl)-P)1 (Man)1. Dolichyl phosphate D-mannose + G00145 <=> Dolichyl phosphate + G00146 (R05919, EC 2.4.1.-). Catalysed by GPI mannosyltransferase 1 subunit M: PIG-M (121861426); GPI mannosyltransferase 1 subunit X: 121877841.
5) (GlcN)1 (Ino(acyl)-P)1 (Man)1 <=> (GlcN)1 (Ino(acyl)-P)1 (Man)2. Reaction R12350. No gene is listed for this step.
6) (GlcN)1 (Ino(acyl)-P)1 (Man)2 <=> (GlcN)1 (Ino(acyl)-P)1 (Man)2 (EtN)1 (P)1. G13128 + Phosphatidylethanolamine <=> G00148 + 1,2-Diacyl-sn-glycerol (R12351, EC 2.7.-.-). Catalysed by GPI ethanolamine phosphate transferase 1: PIG-N (121861412).
7) (GlcN)1 (Ino(acyl)-P)1 (Man)2 (EtN)1 (P)1 => (GlcN)1 (Ino(acyl)-P)1 (Man)3 (EtN)1 (P)1. Dolichyl phosphate D-mannose + G00148 <=> Dolichyl phosphate + G00149 (R05922, EC 2.4.1.-). Catalysed by GPI mannosyltransferase 3: PIG-B (121871039).
8) (GlcN)1 (Ino(acyl)-P)1 (Man)3 (EtN)1 (P)1 => (GlcN)1 (Ino(acyl)-P)1 (Man)3 (EtN)2 (P)2. Phosphatidylethanolamine + G00149 <=> 1,2-Diacyl-sn-glycerol + G13044 (R08107, EC 2.7.-.-). Catalysed by GPI ethanolamine phosphate transferase 2/3 subunit F: PIG-F (121871059); GPI ethanolamine phosphate transferase 3 subunit O: PIG-O (121878942).
9) (GlcN)1 (Ino(acyl)-P)1 (Man)3 (EtN)2 (P)2 => (GlcN)1 (Ino(acyl)-P)1 (Man)3 (EtN)3 (P)3. Phosphatidylethanolamine + G13044 <=> 1,2-Diacyl-sn-glycerol + G13152 (R12702, EC 2.7.-.-). Catalysed by GPI ethanolamine phosphate transferase 2/3 subunit F: PIG-F; ethanolamine phosphate transferase 2 subunit G: 121869471.

Further reactions
Dolichyl phosphate D-mannose + (GlcN)1 (Ino(acyl)-P)1 (Man)3 (EtN)1 (P)1 => (GlcN)1 (Ino(acyl)-P)1 (Man)4 (EtN)1 (P)1. Dolichyl phosphate D-mannose + G00149 <=> Dolichyl phosphate + G00140 (R07129, EC 2.4.1.-). Catalysed by GPI mannosyltransferase 4: PIG-Z (121867790).
(GlcN)1 (Ino(acyl)-P)1 (Man)4 (EtN)1 (P)1 + Phosphatidylethanolamine => (GlcN)1 (Ino(acyl)-P)1 (Man)4 (EtN)2 (P)2. Phosphatidylethanolamine + G00140 <=> 1,2-Diacyl-sn-glycerol + G00141 (R05923, EC 2.7.-.-). Catalysed by GPI ethanolamine phosphate transferase 2/3 subunit F: PIG-F; GPI ethanolamine phosphate transferase 3 subunit O: PIG-O.
(GlcN)1 (Ino(acyl)-P)1 (Man)4 (EtN)2 (P)2 + Phosphatidylethanolamine => (GlcN)1 (Ino(acyl)-P)1 (Man)4 (EtN)3 (P)3. Phosphatidylethanolamine + G00141 <=> 1,2-Diacyl-sn-glycerol + G00151 (R05924, EC 2.7.-.-). Catalysed by GPI ethanolamine phosphate transferase 2/3 subunit F: PIG-F; ethanolamine phosphate transferase 2 subunit G: 121869471.
C22972 => Hexadecanoic acid + C22966. C22972 + H2O <=> C22966 + Hexadecanoic acid (R12687, EC 3.-.-.-). Catalysed by GPI inositol-deacylase: 121864652.
C22966 => C22967. C22966 + H2O <=> C22967 + Unsaturated fatty acid (R13395, EC 3.1.1.-). Catalysed by post-GPI attachment to proteins factor 3: PGAP3.

Other genes on the map
GAA1 (121864519): glycosylphosphatidylinositol anchor attachment 1 protein-like [K05289]
121859503: putative GPI-anchor transamidase [K05290]
PIG-S (121873344): GPI transamidase component PIG-S-like [K05291]
PIG-T (121865474): GPI transamidase component PIG-T-like [K05292]
PIG-U (121868465): phosphatidylinositol glycan anchor biosynthesis class U protein-like [K05293]

The pathway described above: Glycosylphosphatidylinositol (GPI)-anchor biosynthesis - Homarus americanus (American lobster)
KEGG pathway hame00563
Class: Metabolism > Glycan biosynthesis and metabolism

Modules complete in this genome
GPI-anchor remodeling (M00983)
